A KEGG organism pathway
Organism: Apteryx rowi (Okarito brown kiwi) (Eukaryotes > Animals > Birds > Palaeognathae)
Derived from the reference map by orthology, which does not show that the pathway is active here.

## Genes
* XRCC6 (112967683): X-ray repair cross-complementing protein 6 isoform X1 [K10884]
* XRCC5 (112972020): X-ray repair cross-complementing protein 5 isoform X1 [K10885]
* DCLRE1C (112978133): protein artemis isoform X1 [K10887; EC 3.1.-.-]
* PRKDC (112965430): DNA-dependent protein kinase catalytic subunit isoform X1 [K06642; EC 2.7.11.1]
* POLL (112967885): DNA polymerase lambda isoform X1 [K03512; EC 2.7.7.7, 4.2.99.-]
* POLM (112961656): LOW QUALITY PROTEIN: DNA-directed DNA/RNA polymerase mu [K03513; EC 2.7.7.7]
* DNTT (112964185): DNA nucleotidylexotransferase [K00977; EC 2.7.7.31]
* LIG4 (112969588): DNA ligase 4 [K10777; EC 6.5.1.1]
* XRCC4 (112968331): DNA repair protein XRCC4 isoform X1 [K10886]
* NHEJ1 (112972011): non-homologous end-joining factor 1 [K10980]
* RAD50 (112964884): DNA repair protein RAD50 [K10866; EC 3.6.-.-]
* MRE11 (112969050): double-strand break repair protein MRE11 isoform X1 [K10865]
* FEN1 (112978451): flap endonuclease 1 [K04799; EC 3.1.-.-]

This pathway is Non-homologous end-joining - Apteryx rowi (Okarito brown kiwi).
KEGG pathway arow03450
Class: Genetic Information Processing > Replication and repair

Nonhomologous end joining (NHEJ) eliminates DNA double-strand breaks (DSBs) by direct ligation. NHEJ involves binding of the KU heterodimer to double-stranded DNA ends, recruitment of DNA-PKcs (MRX complex in yeast), processing of ends, and recruitment of the DNA ligase IV (LIG4)-XRCC4 complex, which brings about ligation. A recent study shows that bacteria accomplish NHEJ using just two proteins (Ku and DNA ligase), whereas eukaryotes require many factors. NHEJ repairs DSBs at all stages of the cell cycle, bringing about the ligation of two DNA DSBs without the need for sequence homology, and so is error-prone.
